Organism: Methanospirillum hungatei JF-1. Proteins placed by automatic annotation (unreviewed entries).

Member: CO-methylating acetyl-CoA synthase (EC 2.3.1.169). Genes: cdhC (Mhun_0688, Q2FQF9)
  Co(I)-[corrinoid Fe-S protein] + acetyl-CoA + H(+) = methyl-Co(III)-[corrinoid Fe-S protein] + CO + CoA [RHEA:45212]

Pathway: methanogenesis from acetate (one-carbon metabolism) in Methanospirillum hungatei JF-1.
